# Mat2b
Organism: Mus musculus (translated from human by orthology)
Identifier: Q99LB6
Protein name: Methionine adenosyltransferase 2 subunit beta

Regulation collected from pathway and interaction resources:
- Foxp3 (Forkhead box protein P3) regulates transcription of Mat2b [HTRIdb; PMID 20554955]
- Sp1 induces transcription of Mat2b [RegNetwork, TRED, TRRUST, DoRothEA confidence A; PMID 11337507]
- Binding partners, no direction known: Kpna3 [HuRI, IntAct; PMID 25416956, 32296183]; Mat2a [BioGRID, HINT, HPRD, IntAct; PMID 12671891, 25075345, 27548429, 33961781, 25416956]